Amino acid metabolism > amino acid degradation > proline > proline dehydrogenase
Zea mays, MapMan bin assignment (MapMan store resource 537)

Identifier: 4.6.3.1
Parent bin: Amino acid metabolism > amino acid degradation > proline

Genes assigned to this bin (2):
- LOC100281186 (proline oxidase)
- LOC100281269 (proline oxidase)
